Citric acid cycle in Bifidobacterium longum subsp infantis BT1
Subsystem of AGORA2 Bifidobacterium longum subsp infantis BT1, a genome-scale metabolic model of Bifidobacterium longum subsp infantis BT1, version 2.01. It holds 13 reactions and 6 genes.

- Citrate <-> cis-Aconitate + Water in the cytosol. aconitase (half-reaction A, Citrate hydro-lyase) (EC 4.2.1.3), encoded by Bifidobacterium_longum_subsp_infantis_BT1__.RAST.CDS.1669 and unknown gene.
- cis-Aconitate + Water <-> Isocitrate in the cytosol. aconitase (half-reaction B, Isocitrate hydro-lyase) (EC 4.2.1.3), encoded by Bifidobacterium_longum_subsp_infantis_BT1__.RAST.CDS.1669 and unknown gene.
- Citrate + Coenzyme A + proton <-> Acetyl-CoA + Water + Oxaloacetate in the cytosol. Oxaloacetate synthase, reversible (EC 2.3.3.1, 2.3.3.3, 4.1.3.7), encoded by Bifidobacterium_longum_subsp_infantis_BT1__.RAST.CDS.1275.
- L-malate + Nicotinamide adenine dinucleotide <-> proton + Nicotinamide adenine dinucleotide - reduced + Oxaloacetate in the cytosol. Malate Dehydrogenase (EC 1.1.1.299, 1.1.1.37), no gene assigned.
- ATP + Oxaloacetate -> ADP + Carbon dioxide + Phosphoenolpyruvate in the cytosol. phosphoenolpyruvate carboxykinase (EC 4.1.1.49), no gene assigned.
- Flavin adenine dinucleotide reduced + Ubiquinone-8 <-> Flavin adenine dinucleotide oxidized + Ubiquinol-8 in the cytosol. succinate dehyrdogenase (EC 1.3.99.1), encoded by Bifidobacterium_longum_subsp_infantis_BT1__.RAST.CDS.2156 and Bifidobacterium_longum_subsp_infantis_BT1__.RAST.CDS.2157.
- Fumarate + Menaquinol 8 -> Menaquinone 8 + Succinate in the cytosol. fumarate reductase (EC 1.3.99.1), encoded by Bifidobacterium_longum_subsp_infantis_BT1__.RAST.CDS.2156 or (Bifidobacterium_longum_subsp_infantis_BT1__.RAST.CDS.2157 and Bifidobacterium_longum_subsp_infantis_BT1__.RAST.CDS.2156).
- Flavin adenine dinucleotide oxidized + Succinate <-> Flavin adenine dinucleotide reduced + Fumarate in the cytosol. succinate dehydrogenase (EC 1.3.5.2), encoded by Bifidobacterium_longum_subsp_infantis_BT1__.RAST.CDS.2156 and Bifidobacterium_longum_subsp_infantis_BT1__.RAST.CDS.2157 and unknown gene.
- 2-Demethylmenaquinol 8 + Fumarate -> 2-Demethylmenaquinone 8 + Succinate in the cytosol. fumarate reductase (EC 1.3.99.1), encoded by Bifidobacterium_longum_subsp_infantis_BT1__.RAST.CDS.2156 or (Bifidobacterium_longum_subsp_infantis_BT1__.RAST.CDS.2156 and Bifidobacterium_longum_subsp_infantis_BT1__.RAST.CDS.2157).
- Ubiquinone-8 + Succinate -> Fumarate + Ubiquinol-8 in the cytosol. succinate dehydrogenase (irreversible) (EC 1.3.5.2), encoded by Bifidobacterium_longum_subsp_infantis_BT1__.RAST.CDS.2156 or (Bifidobacterium_longum_subsp_infantis_BT1__.RAST.CDS.2157 and Bifidobacterium_longum_subsp_infantis_BT1__.RAST.CDS.2156).
- Fumarate + Ubiquinol-8 -> Ubiquinone-8 + Succinate in the cytosol. fumarate reductase (EC 1.3.99.1), no gene assigned.
- ATP + Coenzyme A + Succinate <-> ADP + hydrogenphosphate + Succinyl-CoA in the cytosol. succinyl-CoA synthetase (ADP-forming) (EC 6.2.1.5), encoded by Bifidobacterium_longum_subsp_infantis_BT1__.RAST.CDS.1878 and Bifidobacterium_longum_subsp_infantis_BT1__.RAST.CDS.1877.
- Fumarate + Water <-> L-malate in the cytosol. Fumarase (EC 4.2.1.2), no gene assigned.